Ribosome 50S subunit in Parazoarcus communis TSPY31

Genome GCF_003111645.1 (Betaproteobacteria); 32 of 33 orthologous groups present.

- RplA, Ribosomal protein L1 (COG0081): CEW83_RS11940 (WP_108949544.1, 231 aa)
- RplB, Ribosomal protein L2 (COG0090): CEW83_RS11875 (WP_108949531.1, 275 aa)
- RplC, Ribosomal protein L3 (COG0087): CEW83_RS11890 (WP_108949534.1, 212 aa)
- RplD, Ribosomal protein L4 (COG0088): CEW83_RS11885 (WP_108949533.1, 206 aa)
- RplE, Ribosomal protein L5 (COG0094): CEW83_RS11830 (WP_108949523.1, 179 aa)
- RplF, Ribosomal protein L6P/L9E (COG0097): CEW83_RS11815 (WP_108949520.1, 177 aa)
- RplI, Ribosomal protein L9 (COG0359): CEW83_RS13170 (WP_108949752.1, 149 aa)
- RplJ, Ribosomal protein L10 (COG0244): CEW83_RS11935 (WP_108949543.1, 166 aa)
- RplK, Ribosomal protein L11 (COG0080): CEW83_RS11945 (WP_108949545.1, 143 aa)
- RplL, Ribosomal protein L7/L12 (COG0222): CEW83_RS11930 (WP_108949542.1, 124 aa)
- RplM, Ribosomal protein L13 (COG0102): CEW83_RS09985 (WP_108949205.1, 142 aa)
- RplN, Ribosomal protein L14 (COG0093): CEW83_RS11840 (WP_108949525.1, 122 aa)
- RplO, Ribosomal protein L15 (COG0200): CEW83_RS11795 (WP_108949516.1, 145 aa)
- RplP, Ribosomal protein L16/L10AE (COG0197): CEW83_RS11855 (WP_108951371.1, 139 aa)
- RplQ, Ribosomal protein L17 (COG0203): CEW83_RS11760 (WP_108949511.1, 132 aa)
- RplR, Ribosomal protein L18 (COG0256): CEW83_RS11810 (WP_108949519.1, 117 aa)
- RplS, Ribosomal protein L19 (COG0335): CEW83_RS09130 (WP_108949059.1, 130 aa)
- RplT, Ribosomal protein L20 (COG0292): CEW83_RS00630 (WP_108947616.1, 119 aa)
- RplU, Ribosomal protein L21 (COG0261): CEW83_RS10310 (WP_108949261.1, 103 aa)
- RplV, Ribosomal protein L22 (COG0091): CEW83_RS11865 (WP_108949529.1, 109 aa)
- RplW, Ribosomal protein L23 (COG0089): CEW83_RS11880 (WP_269807787.1, 98 aa)
- RplX, Ribosomal protein L24 (COG0198): CEW83_RS11835 (WP_108949524.1, 105 aa)
- RplY, Ribosomal protein L25 (general stress protein Ctc) (COG1825): CEW83_RS11190 (WP_108949411.1, 205 aa)
- RpmA, Ribosomal protein L27 (COG0211): CEW83_RS10315 (WP_108949262.1, 89 aa)
- RpmB, Ribosomal protein L28 (COG0227): CEW83_RS09885 (WP_108949188.1, 78 aa)
- RpmC, Ribosomal protein L29 (COG0255): CEW83_RS11850 (WP_108949527.1, 63 aa)
- RpmD, Ribosomal protein L30/L7E (COG1841): CEW83_RS11800 (WP_108949517.1, 60 aa)
- RpmE, Ribosomal protein L31 (COG0254): CEW83_RS07950 (WP_108948859.1, 72 aa)
- RpmF, Ribosomal protein L32 (COG0333): CEW83_RS04115 (WP_108948205.1, 59 aa)
- RpmG, Ribosomal protein L33 (COG0267): CEW83_RS09890 (WP_108949189.1, 55 aa)
- RpmI, Ribosomal protein L35 (COG0291): CEW83_RS00625 (WP_108947615.1, 65 aa)
- RpmJ, Ribosomal protein L36 (COG0257): CEW83_RS11785 (WP_011767118.1, 37 aa)
Not found in this genome: RpmH (COG0230)
